Organism: Triticum dicoccoides
Source: MapMan bin assignment (PLAZA 5.0)

Carotenes (15):
- LOC119284513 (15-cis-phytoene desaturase, chloroplastic/chromoplastic)
- LOC119291676 (15-cis-phytoene desaturase, chloroplastic/chromoplastic-like)
- LOC119363591 (zeta-carotene desaturase, chloroplastic/chromoplastic)
- TRIDC1AG009920
- TRIDC2AG032610
- TRIDC3AG031130
- TRIDC5AG002900
- TRIDC5AG004930
- TRIDC5AG052060
- TRIDC5BG005530
- TRIDC5BG056420
- TRIDC6AG024580
- TRIDC6BG030060
- TRIDC7AG077320
- TRIDC7BG073780

Xanthophylls (18):
TRIDC6AG058020, LOC119322746, TRIDC2AG046080, TRIDC2AG057330, LOC119354938, TRIDC3AG004970, TRIDC1BG031200, TRIDC1BG036640, LOC119316352, TRIDC2BG060200, TRIDC2BG049050, TRIDC4BG053640, LOC119270507, TRIDC6BG069140, LOC119364074, TRIDC1AG031230, TRIDC5AG070320, TRIDC3BG005470

Apocarotenoids (8):
- LOC119298720 (carotenoid 9,10(9',10')-cleavage dioxygenase-like)
- LOC119304966 (carotenoid 9,10(9',10')-cleavage dioxygenase-like)
- LOC119306941 (carotenoid 9,10(9',10')-cleavage dioxygenase-like)
- LOC119308827 (carotenoid 9,10(9',10')-cleavage dioxygenase-like)
- TRIDC4AG000670
- TRIDC4BG051350
- TRIDC5AG000280
- TRIDC5BG031290

MapMan bin: Secondary metabolism > terpenoids > carotenoid biosynthesis
Identifier: 9.1.6
Parent bin: Secondary metabolism > terpenoids
Child terms with annotated genes: Secondary metabolism > terpenoids > carotenoid biosynthesis > carotenes (15); Secondary metabolism > terpenoids > carotenoid biosynthesis > xanthophylls (18); Secondary metabolism > terpenoids > carotenoid biosynthesis > apocarotenoids (8)
